One subsystem of 2714353.3 (emmamglass/ProbioticsAndWomensHealth), a genome-scale metabolic model of Vescimonas fastidiosa: 3 reactions and 7 genes.
The model file names no subsystems; reactions are grouped by the subsystem or pathway that their identifiers have in BiGG, VMH, KEGG or MetaCyc, so a group may be only a fragment of its pathway.
Gene identifiers with a prefix, such as bfi:CIY_07220, appear to be sequence matches in KEGG and can belong to other species.

- Glucose-1-phosphate + Amylose ⇌ Starch + Phosphate in the cytosol. 1,4-alpha-D-Glucan:orthophosphate alpha-D-glucosyltransferase (EC 2.4.1.1), encoded by bfi:CIY_07220 or let:O77CONTIG1_04657 or ova:OBV_36000 or eel:EUBELI_20117.
- ATP + Glucose-1-phosphate → ADPglucose + PPi in the cytosol. Adenosine Diphosphate Glucose Pyrophosphorylase (EC 2.7.7.27), encoded by ova:OBV_36020 or ova:OBV_36030.
- beta-D-Glucose 1-phosphate ⇌ beta-D-Glucose 6-phosphate in the cytosol. beta-D-Glucose 1-phosphate 1,6-phosphomutase (EC 5.4.2.6), encoded by aarg:Aargi30884_05980.

Subsystem: Starch and sucrose metabolism